Fatty acid biosynthesis in Desulfonema ishimotonii

Class: Lipid metabolism. Proteins placed by automatic annotation (unreviewed entries).

Member: beta-ketoacyl-[acyl-carrier-protein] synthase III (EC 2.3.1.180). Genes: fabH (DENIS_3037, A0A401FYN8)
  malonyl-[ACP] + acetyl-CoA + H(+) = 3-oxobutanoyl-[ACP] + CO2 + CoA [RHEA:12080]
Member: 3-oxoacyl-[acyl-carrier-protein] reductase (EC 1.1.1.100). Genes: DENIS_2434 (A0A401FX18)
  a (3R)-hydroxyacyl-[ACP] + NADP(+) = a 3-oxoacyl-[ACP] + NADPH + H(+) [RHEA:17397]
Member: beta-ketoacyl-[acyl-carrier-protein] synthase I (EC 2.3.1.41); beta-ketoacyl-[acyl-carrier-protein] synthase II (EC 2.3.1.179). Genes: DENIS_2432 (A0A401FWU6)
  a fatty acyl-[ACP] + malonyl-[ACP] + H(+) = a 3-oxoacyl-[ACP] + holo-[ACP] + CO2 [RHEA:22836]
  (9Z)-hexadecenoyl-[ACP] + malonyl-[ACP] + H(+) = 3-oxo-(11Z)-octadecenoyl-[ACP] + holo-[ACP] + CO2 [RHEA:55040]
Other members. Genes: acpP (DENIS_2433, A0A401FX04)
